# Cell wall organisation > hemicellulose > xylan > biosynthesis > xylosyltransferase activities

Organism: Medicago truncatula
Source: MapMan bin assignment (PLAZA 5.0)

Cell wall organisation > hemicellulose > xylan > biosynthesis > xylosyltransferase activities > xylosyltransferase (IRX9) (2):
- Medtr3g110142
- Medtr3g111060

Cell wall organisation > hemicellulose > xylan > biosynthesis > xylosyltransferase activities > xylosyltransferase (IRX10) (2):
- Medtr8g096140
- Medtr8g096160

Cell wall organisation > hemicellulose > xylan > biosynthesis > xylosyltransferase activities > xylosyltransferase (IRX14) (2):
- Medtr4g094912
- Medtr5g016600

Identifier: 21.2.2.1.3
Parent bin: Cell wall organisation > hemicellulose > xylan > biosynthesis
Child terms with annotated genes: Cell wall organisation > hemicellulose > xylan > biosynthesis > xylosyltransferase activities > xylosyltransferase (IRX9) (2); Cell wall organisation > hemicellulose > xylan > biosynthesis > xylosyltransferase activities > xylosyltransferase (IRX10) (2); Cell wall organisation > hemicellulose > xylan > biosynthesis > xylosyltransferase activities > xylosyltransferase (IRX14) (2)
